# Lipopolysaccharide biosynthesis - Photobacterium gaetbulicola
KEGG pathway pgb00540
Organism: Photobacterium gaetbulicola (Prokaryotes > Bacteria > other Gammaproteobacteria > Photobacterium)
The steps and any description are KEGG's general ones. This genome's genes are matched to them by orthology.
Class: Metabolism > Glycan biosynthesis and metabolism

[KDO2-lipid A biosynthesis, Raetz pathway, LpxL-LpxM type (module M00060, complete in this genome)]
(1) UDP-N-acetyl-alpha-D-glucosamine => UDP-3-O-(3-hydroxytetradecanoyl)-N-acetylglucosamine. (3R)-3-Hydroxytetradecanoyl-[acyl-carrier protein] + UDP-N-acetyl-alpha-D-glucosamine <=> Acyl-carrier protein + UDP-3-O-(3-hydroxytetradecanoyl)-N-acetylglucosamine (R04567, EC 2.3.1.129). Catalysed by UDP-N-acetylglucosamine acyltransferase: H744_2c0935.
(2) UDP-3-O-(3-hydroxytetradecanoyl)-N-acetylglucosamine => UDP-3-O-(3-hydroxytetradecanoyl)-D-glucosamine. UDP-3-O-(3-hydroxytetradecanoyl)-N-acetylglucosamine + H2O <=> UDP-3-O-(3-hydroxytetradecanoyl)-D-glucosamine + Acetate (R04587, EC 3.5.1.108). Catalysed by UDP-3-O-[3-hydroxymyristoyl] N-acetylglucosamine deacetylase: H744_2c0708.
(3) UDP-3-O-(3-hydroxytetradecanoyl)-D-glucosamine => UDP-2,3-bis(3-hydroxytetradecanoyl)glucosamine. UDP-3-O-(3-hydroxytetradecanoyl)-D-glucosamine + (3R)-3-Hydroxytetradecanoyl-[acyl-carrier protein] <=> UDP-2,3-bis(3-hydroxytetradecanoyl)glucosamine + Acyl-carrier protein (R04550, EC 2.3.1.191). Catalysed by UDP-3-O-[3-hydroxymyristoyl] glucosamine N-acyltransferase: H744_2c0933.
(4) UDP-2,3-bis(3-hydroxytetradecanoyl)glucosamine => Lipid X. UDP-2,3-bis(3-hydroxytetradecanoyl)glucosamine + H2O <=> UMP + Lipid X (R04549, EC 3.6.1.54). Catalysed by UDP-2,3-diacylglucosamine hydrolase: H744_2c1299.
(5) UDP-2,3-bis(3-hydroxytetradecanoyl)glucosamine + Lipid X => Lipid A disaccharide. UDP-2,3-bis(3-hydroxytetradecanoyl)glucosamine + Lipid X <=> UDP + Lipid A disaccharide (R04606, EC 2.4.1.182). Catalysed by lipid-A-disaccharide synthase: H744_2c0936.
(6) Lipid A disaccharide => 2,3,2'3'-Tetrakis(3-hydroxytetradecanoyl)-D-glucosaminyl-1,6-beta-D-glucosamine 1,4'-bisphosphate. ATP + Lipid A disaccharide <=> ADP + 2,3,2'3'-Tetrakis(3-hydroxytetradecanoyl)-D-glucosaminyl-1,6-beta-D-glucosamine 1,4'-bisphosphate (R04657, EC 2.7.1.130). Catalysed by tetraacyldisaccharide 4'-kinase: H744_2c1475.
(7) 2,3,2'3'-Tetrakis(3-hydroxytetradecanoyl)-D-glucosaminyl-1,6-beta-D-glucosamine 1,4'-bisphosphate => 3-Deoxy-D-manno-octulosonyl-lipid IV(A). 2,3,2'3'-Tetrakis(3-hydroxytetradecanoyl)-D-glucosaminyl-1,6-beta-D-glucosamine 1,4'-bisphosphate + CMP-3-deoxy-D-manno-octulosonate <=> 3-Deoxy-D-manno-octulosonyl-lipid IV(A) + CMP (R04658, EC 2.4.99.12). Catalysed by 3-deoxy-D-manno-octulosonic-acid transferase: H744_2c0478.
(8) 3-Deoxy-D-manno-octulosonyl-lipid IV(A) => KDO2-lipid IVA. 3-Deoxy-D-manno-octulosonyl-lipid IV(A) + CMP-3-deoxy-D-manno-octulosonate <=> KDO2-lipid IVA + CMP (R05074, EC 2.4.99.13). Catalysed by 3-deoxy-D-manno-octulosonic-acid transferase: H744_2c0478.
(9) KDO2-lipid IVA => Lauroyl-KDO2-lipid IV(A). Reaction R05146. No gene is listed for this step.
(10) Lauroyl-KDO2-lipid IV(A) => KDO2-lipid A. Reaction R05075. No gene is listed for this step.

[Further reactions]
- 4'-Dephosphorylated 1-PEtN-KDO-lipid A => H. pylori KDO-lipid A. 4'-Dephosphorylated 1-PEtN-KDO-lipid A + H2O <=> H. pylori KDO-lipid A + (R)-3-(Tetradecanoyloxy)hexadecanoic acid (R12204, EC 3.1.1.-). Catalysed by lipid A 3-O-deacylase: H744_1c0844.
- 3-Deoxy-D-manno-octulosonyl-lipid IV(A) => 4-O-Phospho-alpha-Kdo-(2->6)-lipid IVA. 3-Deoxy-D-manno-octulosonyl-lipid IV(A) + ATP <=> 4-O-Phospho-alpha-Kdo-(2->6)-lipid IVA + ADP (R09767, EC 2.7.1.166). Catalysed by 3-deoxy-D-manno-octulosonic acid kinase: H744_2c0477.
- KDO2-lipid A => 3'-O-Deacylated KDO2-lipid A. KDO2-lipid A + H2O <=> 3'-O-Deacylated KDO2-lipid A + (R)-3-(Tetradecanoyloxy)tetradecanoic acid (R12196, EC 3.1.1.-). Catalysed by lipid A 3-O-deacylase: H744_1c0844.
- 3-Deoxy-D-manno-octulosonyl-lipid IV(A) + CMP-3-deoxy-D-manno-octulosonate <=> Di[3-deoxy-D-manno-octulosonyl]-lipid IV(A) + CMP (R06285, EC 2.4.99.13). Catalysed by 3-deoxy-D-manno-octulosonic-acid transferase: H744_2c0478.

[Other genes on the map]
- H744_2c2180: putative lipid
- H744_2c2181: putative lipid
- H744_2c0486: lipid

[Modules complete in this genome]
- KDO2-lipid A biosynthesis, Raetz pathway, LpxL-LpxM type (M00060)
